Glycogen biosynthesis in Mycobacterium shottsii

Class: Glycan biosynthesis. Proteins placed by automatic annotation (unreviewed entries).

Member: glucose-1-phosphate adenylyltransferase (EC 2.7.7.27). Genes: glgC (MSHO_15490, A0A7I7L8R1)
  alpha-D-glucose 1-phosphate + ATP + H(+) = ADP-alpha-D-glucose + diphosphate [RHEA:12120]
Member: maltokinase (EC 2.7.1.175). Genes: mak (MSHO_13750, A0A7I7L8P5)
  D-maltose + ATP = alpha-maltose 1-phosphate + ADP + H(+) [RHEA:31915]
Member: starch synthase (maltosyl-transferring) (EC 2.4.99.16). Genes: glgE (MSHO_00580, A0A7I7L630)
  alpha-maltose 1-phosphate + [(1->4)-alpha-D-glucosyl](n) = [(1->4)-alpha-D-glucosyl](n+2) + phosphate [RHEA:42692]
Other members. Genes: glgB (MSHO_00590, A0A7I7L4I2)
